D-Amino acid metabolism - Phodopus roborovskii (desert hamster)
KEGG pathway prob00470
Organism: Phodopus roborovskii (desert hamster) (Eukaryotes > Animals > Mammals > Rodents)
Projected from a reference pathway through KEGG orthologs, so not all of it need apply to this organism.
Class: Metabolism > Metabolism of other amino acids

## Reactions
- cis-4-Hydroxy-D-proline => 1-Pyrroline-4-hydroxy-2-carboxylate. cis-4-Hydroxy-D-proline + Oxygen <=> 1-Pyrroline-4-hydroxy-2-carboxylate + Hydrogen peroxide (R04221, EC 1.4.3.3). Catalysed by D-amino-acid oxidase: Dao (127216102).
- D-Ornithine => 5-Amino-2-oxopentanoic acid. D-Ornithine + H2O + Oxygen <=> 5-Amino-2-oxopentanoic acid + Ammonia + Hydrogen peroxide (R02457, EC 1.4.3.3). Catalysed by D-amino-acid oxidase: Dao.
- D-Arginine => 5-Guanidino-2-oxopentanoate. D-Arginine + H2O + Oxygen <=> 5-Guanidino-2-oxopentanoate + Ammonia + Hydrogen peroxide (R02923, EC 1.4.3.3). Catalysed by D-amino-acid oxidase: Dao.
- D-Aspartate => Oxaloacetate. D-Aspartate + H2O + Oxygen <=> Oxaloacetate + Ammonia + Hydrogen peroxide (R00359, EC 1.4.3.1). Catalysed by D-aspartate oxidase: Ddo (127215160).
- D-Glutamine => D-Glutamate. D-Glutamine + H2O <=> D-Glutamate + Ammonia (R01579, EC 3.5.1.2). Catalysed by glutaminase: Gls2 (127215638), Gls (127226207).
- D-Glutamate => 5-Oxo-D-proline. D-Glutamate <=> 5-Oxo-D-proline + H2O (R01583, EC 4.2.1.48). Catalysed by D-glutamate cyclase: Dglucy (127231067).
- D-Proline => 1-Pyrroline-2-carboxylate. D-Proline + Oxygen <=> 1-Pyrroline-2-carboxylate + Hydrogen peroxide (R02894, EC 1.4.3.3). Catalysed by D-amino-acid oxidase: Dao.
